# Folate biosynthesis - Terribacillus sp. DMT04
KEGG pathway taid00790
Organism: Terribacillus sp. DMT04 (Prokaryotes > Bacteria > Bacilli > Terribacillus)
Projected from a reference pathway through KEGG orthologs, so not all of it need apply to this organism.
Class: Metabolism > Metabolism of cofactors and vitamins

Tetrahydrofolate biosynthesis, GTP => THF (module M00126, complete in this genome):
1) GTP => Formamidopyrimidine nucleoside triphosphate. GTP + H2O <=> Formamidopyrimidine nucleoside triphosphate (R00428, EC 3.5.4.16). Catalysed by GTP cyclohydrolase IB: KS242_08595.
2) Formamidopyrimidine nucleoside triphosphate => 2,5-Diaminopyrimidine nucleoside triphosphate. Formamidopyrimidine nucleoside triphosphate + H2O <=> 2,5-Diaminopyrimidine nucleoside triphosphate + Formate (R05046, EC 3.5.4.16). Catalysed by GTP cyclohydrolase IB: KS242_08595.
3) 2,5-Diaminopyrimidine nucleoside triphosphate <=> 2,5-Diamino-6-(5'-triphosphoryl-3',4'-trihydroxy-2'-oxopentyl)-amino-4-oxopyrimidine (R05048, EC 3.5.4.16). Catalysed by GTP cyclohydrolase IB: KS242_08595.
4) 2,5-Diamino-6-(5'-triphosphoryl-3',4'-trihydroxy-2'-oxopentyl)-amino-4-oxopyrimidine => 7,8-Dihydroneopterin 3'-triphosphate. 7,8-Dihydroneopterin 3'-triphosphate + H2O <=> 2,5-Diamino-6-(5'-triphosphoryl-3',4'-trihydroxy-2'-oxopentyl)-amino-4-oxopyrimidine (R04639, EC 3.5.4.16). Catalysed by GTP cyclohydrolase IB: KS242_08595.
5) 7,8-Dihydroneopterin 3'-triphosphate => Dihydroneopterin phosphate. Reaction R04638. No gene is listed for this step.
6) Dihydroneopterin phosphate => 7,8-Dihydroneopterin. Reaction R04621. No gene is listed for this step.
Alternative to steps 5-6: 7,8-Dihydroneopterin 3'-triphosphate => 7,8-Dihydroneopterin. 7,8-Dihydroneopterin 3'-triphosphate + 3 H2O <=> 7,8-Dihydroneopterin + 3 Orthophosphate (R04620, EC 3.1.3.1). Catalysed by alkaline phosphatase: KS242_15990.
7) 7,8-Dihydroneopterin => 6-(Hydroxymethyl)-7,8-dihydropterin. 7,8-Dihydroneopterin <=> Glycolaldehyde + 6-(Hydroxymethyl)-7,8-dihydropterin (R03504, EC 4.1.2.25). Catalysed by 7,8-dihydroneopterin aldolase/epimerase/oxygenase: folB (KS242_00635).
8) 6-(Hydroxymethyl)-7,8-dihydropterin => 6-Hydroxymethyl-7,8-dihydropterin diphosphate. ATP + 6-(Hydroxymethyl)-7,8-dihydropterin <=> AMP + 6-Hydroxymethyl-7,8-dihydropterin diphosphate (R03503, EC 2.7.6.3). Catalysed by 2-amino-4-hydroxy-6-hydroxymethyldihydropteridine diphosphokinase: folK (KS242_00640).
9) From the product of step 7: 6-(Hydroxymethyl)-7,8-dihydropterin => Dihydropteroate. 6-(Hydroxymethyl)-7,8-dihydropterin + 4-Aminobenzoate <=> Dihydropteroate + H2O (R03066, EC 2.5.1.15). Catalysed by dihydropteroate synthase: folP (KS242_00630).
10) From the product of step 8: 6-Hydroxymethyl-7,8-dihydropterin diphosphate => Dihydropteroate. 6-Hydroxymethyl-7,8-dihydropterin diphosphate + 4-Aminobenzoate <=> Diphosphate + Dihydropteroate (R03067, EC 2.5.1.15). Catalysed by dihydropteroate synthase: folP.
11) Dihydropteroate => Dihydrofolate. ATP + Dihydropteroate + L-Glutamate <=> ADP + Orthophosphate + Dihydrofolate (R02237, EC 6.3.2.12, 6.3.2.17). Catalysed by dihydrofolate synthase / folylpolyglutamate synthase: KS242_11120.
12) Dihydrofolate <=> Tetrahydrofolate. Tetrahydrofolate + NAD+ <=> Dihydrofolate + NADH + H+ (R00936, EC 1.5.1.3). Catalysed by dihydrofolate reductase: KS242_09200. Alternatively: Tetrahydrofolate + NADP+ <=> Dihydrofolate + NADPH + H+ (R00939, EC 1.5.1.3). Catalysed by dihydrofolate reductase: KS242_09200.

PreQ1 biosynthesis, GTP => 7-Aminomethyl-7-deazaguanine (module M00988, complete in this genome):
1) GTP => Formamidopyrimidine nucleoside triphosphate. Reaction R00428 (KS242_08595), as in step 1 of module M00126.
2) Formamidopyrimidine nucleoside triphosphate => 2,5-Diaminopyrimidine nucleoside triphosphate. Reaction R05046 (KS242_08595), as in step 2 of module M00126.
3) 2,5-Diaminopyrimidine nucleoside triphosphate => 2,5-Diamino-6-(5'-triphosphoryl-3',4'-trihydroxy-2'-oxopentyl)-amino-4-oxopyrimidine. Reaction R05048 (KS242_08595), as in step 3 of module M00126.
4) 2,5-Diamino-6-(5'-triphosphoryl-3',4'-trihydroxy-2'-oxopentyl)-amino-4-oxopyrimidine => 7,8-Dihydroneopterin 3'-triphosphate. Reaction R04639 (KS242_08595), as in step 4 of module M00126.
5) 7,8-Dihydroneopterin 3'-triphosphate => 6-Carboxy-5,6,7,8-tetrahydropterin. 7,8-Dihydroneopterin 3'-triphosphate + H2O <=> 6-Carboxy-5,6,7,8-tetrahydropterin + Acetaldehyde + Triphosphate (R09959, EC 4.1.2.50). Catalysed by 6-pyruvoyltetrahydropterin/6-carboxytetrahydropterin synthase: queD (KS242_02680).
6) 6-Carboxy-5,6,7,8-tetrahydropterin => 7-Carboxy-7-carbaguanine. 6-Carboxy-5,6,7,8-tetrahydropterin <=> 7-Carboxy-7-carbaguanine + Ammonia (R10002, EC 4.3.99.3). Catalysed by 7-carboxy-7-deazaguanine synthase: queE (KS242_02685).
7) 7-Carboxy-7-carbaguanine => 7-Cyano-7-carbaguanine. 2 ATP + Ammonia + 7-Carboxy-7-carbaguanine <=> 2 AMP + 2 Diphosphate + 7-Cyano-7-carbaguanine (R09978, EC 6.3.4.20). Catalysed by 7-cyano-7-deazaguanine synthase: queC (KS242_02675).
8) 7-Cyano-7-carbaguanine => 7-Aminomethyl-7-carbaguanine. 7-Aminomethyl-7-carbaguanine + 2 NADP+ <=> 7-Cyano-7-carbaguanine + 2 NADPH + 2 H+ (R07605, EC 1.7.1.13). Catalysed by 7-cyano-7-deazaguanine reductase: queF (KS242_15035).

Further reactions:
GTP => 2,5-Diamino-6-(5-phospho-D-ribosylamino)pyrimidin-4(3H)-one. GTP + 4 H2O <=> Formate + 2,5-Diamino-6-(5-phospho-D-ribosylamino)pyrimidin-4(3H)-one + 2 Orthophosphate (R00425, EC 3.5.4.25). Catalysed by GTP cyclohydrolase II: KS242_03255; 3,4-dihydroxy 2-butanone 4-phosphate synthase / GTP cyclohydrolase II: ribB (KS242_02735).
7,8-Dihydroneopterin 3'-triphosphate => 6-Pyruvoyltetrahydropterin. 7,8-Dihydroneopterin 3'-triphosphate <=> 6-Pyruvoyltetrahydropterin + Triphosphate (R04286, EC 4.2.3.12). Catalysed by 6-pyruvoyltetrahydropterin/6-carboxytetrahydropterin synthase: queD.
7,8-Dihydroneopterin => 7,8-Dihydroxanthopterin. 7,8-Dihydroneopterin + Oxygen <=> 7,8-Dihydroxanthopterin + Formate + Glycolaldehyde (R11037, EC 1.13.11.81). Catalysed by 7,8-dihydroneopterin aldolase/epimerase/oxygenase: folB.
7,8-Dihydroneopterin <=> 7,8-Dihydromonapterin (R11073, EC 5.1.99.8). Catalysed by 7,8-dihydroneopterin aldolase/epimerase/oxygenase: folB.
Dihydrofolate <=> Folate. Dihydrofolate + NAD+ <=> Folate + NADH + H+ (R02235, EC 1.5.1.3). Catalysed by dihydrofolate reductase: KS242_09200.
Folate => Tetrahydrofolate. Tetrahydrofolate + 2 NAD+ <=> Folate + 2 NADH + 2 H+ (R00937, EC 1.5.1.3). Catalysed by dihydrofolate reductase: KS242_09200.
Tetrahydrofolate <=> THF-L-glutamate. ATP + Tetrahydrofolate + L-Glutamate <=> ADP + Orthophosphate + THF-L-glutamate (R00942, EC 6.3.2.17). Catalysed by dihydrofolate synthase / folylpolyglutamate synthase: KS242_11120.
Folate => Tetrahydrofolate. Tetrahydrofolate + 2 NADP+ <=> Folate + 2 NADPH + 2 H+ (R00940, EC 1.5.1.3). Catalysed by dihydrofolate reductase: KS242_09200.
Dihydrofolate <=> Folate. Dihydrofolate + NADP+ <=> Folate + NADPH + H+ (R02236, EC 1.5.1.3). Catalysed by dihydrofolate reductase: KS242_09200.
7,8-Dihydrobiopterin => Tetrahydrobiopterin. Tetrahydrobiopterin + NADP+ <=> 7,8-Dihydrobiopterin + NADPH + H+ (R11765, EC 1.5.1.3). Catalysed by dihydrofolate reductase: KS242_09200.
Chorismate => 4-Amino-4-deoxychorismate. Chorismate + L-Glutamine <=> 4-Amino-4-deoxychorismate + L-Glutamate (R01716, EC 2.6.1.85). Catalysed by para-aminobenzoate synthetase / 4-amino-4-deoxychorismate lyase: pabB (KS242_04255).
4-Amino-4-deoxychorismate => 4-Aminobenzoate. 4-Amino-4-deoxychorismate <=> 4-Aminobenzoate + Pyruvate (R05553, EC 4.1.3.38). Catalysed by para-aminobenzoate synthetase / 4-amino-4-deoxychorismate lyase: pabB.
THF-polyglutamate <=> THF-polyglutamate. ATP + THF-polyglutamate(n) + L-Glutamate <=> ADP + Orthophosphate + THF-polyglutamate(n+1) (R04241, EC 6.3.2.17). Catalysed by dihydrofolate synthase / folylpolyglutamate synthase: KS242_11120.

Modules complete in this genome:
Tetrahydrofolate biosynthesis, GTP => THF (M00126)
PreQ1 biosynthesis, GTP => 7-Aminomethyl-7-deazaguanine (M00988)
